glutathione biosynthesis

Organism: Helianthus annuus
Source: SunflowerCyc enzyme list, placed on PMN pathways by enzyme name (computationally predicted pathway/genome database)

Identifier: GLUTATHIONESYN-PWY
Pathway class: Reductant Biosynthesis
Part of: γ-glutamyl cycle
Evidence in the reference record: experimental

Summary (from the reference record of this pathway):
General background: The tripeptide thiol glutathione (GSH; L-γ-glutamyl-L-cysteinylglycine) is ubiquitous in the vast majority of organisms. It is considered the most abundant low-molecular weight plant thiol reaching concentrations up to 2-3 mM in the cytoplasm [PMID 11489184]. In plants glutathione is linked to many processes, particularly to such involved in protection against a variety of environmental stresses [PMID 1530873]. Glutathione is an antioxidant that counteracts reactive oxygen species thus reducing oxidative stress. It is recognized as a major player in detoxifying xenobiotics [PMID 16665956] by forming less reactive or storage conjugates catalyzed by GHS S-transferases [PMID 15012285]. Glutathione has also been reported to detoxify air pollutants such as ozone and sulfur dioxide [PMID 16668420]. GHS is discussed as important storage form of reduced sulfur regulating inter-organ sulfur allocation and its biosynthesis seems to be coupled with the sulfate assimilation pathway (see sulfate reduction II (assimilatory)) [PMID 12481075]. Moreover, glutathione appears to act as signaling compound and its homeostasis is crucial for various pathways involved in cellular defense and sulfur metabolism [PMID 11997376]. Another main function of glutathione is to dispose supra-optimal concentrations of heavy metals such as cadmium that might affect enzyme functions and metabolic networks in plants. As a precursor for phytochelatin, the principal metal-binding agent in plants, glutathione is considered a vital component for the detoxification of heavy metals [PMID 16594069] [PMID 11402187]. About the pathway: The biosynthesis of glutathione is universally catalyzed in all organisms by two enzymes, glutamate-cysteine ligase [PMID 7937837] [PMID 15180996] regarded as the rate-limiting step of the pathway [PMID 1112810] and glutathione synthetase [PMID 8612643] [PMID 8914526] [PMID 15302873]. Those two steps comprise the conversion of L- glutamate, L-cysteine, glycine and 2 ATP to glutathione. The regulation of the plant enzymes is unlike those reported from other eucaryotes. For the glutamate-cysteine ligase a conformational change has been observed as means to modify enzyme activities in response to redox conditions. That differs from mammalian enzymes that regulate activity through a regulatory subunit of the enzyme [PMID 15180996].

Steps:
1. L-glutamate + L-cysteine + ATP => γ-L-glutamyl-L-cysteine + ADP + phosphate + H+ (EC 6.3.2.2; GLUTCYSLIG-RXN)
   no enzyme is linked to this step in the database
2. glycine + γ-L-glutamyl-L-cysteine + ATP => glutathione + ADP + phosphate + H+ (EC 6.3.2.3; GLUTATHIONE-SYN-RXN)
   enzyme: glutathione synthetase, encoded by HanXRQChr14g0446471, HanXRQChr14g0446461, HanXRQChr10g0295061, HanXRQChr10g0295071

Genes (4): HanXRQChr14g0446471, HanXRQChr14g0446461, HanXRQChr10g0295061, HanXRQChr10g0295071
